1-deoxy-D-xylulose 5-phosphate biosynthesis in Xylanibacter ruminicola 23

Class: Metabolic intermediate biosynthesis. Proteins placed by automatic annotation (unreviewed entries).

Sub-pathway: 1-deoxy-D-xylulose 5-phosphate from D-glyceraldehyde 3-phosphate and pyruvate
Step 1 of 1: 1-deoxy-D-xylulose-5-phosphate synthase (EC 2.2.1.7). Genes: dxs (PRU_2883, D5EYT9)
  D-glyceraldehyde 3-phosphate + pyruvate + H(+) = 1-deoxy-D-xylulose 5-phosphate + CO2 [RHEA:12605]
